A KEGG organism pathway
Organism: Bartonella heixiaziensis (Prokaryotes > Bacteria > Alphaproteobacteria > Bartonella)
Derived from the reference map by orthology, which does not show that the pathway is active here.
Only part of this genome's gene assignments is listed here.

Reactions:
- 3-Phospho-D-glyceroyl phosphate => D-Glyceraldehyde 3-phosphate. D-Glyceraldehyde 3-phosphate + Orthophosphate + NAD+ <=> 3-Phospho-D-glyceroyl phosphate + NADH + H+ (R01061, EC 1.2.1.12). Catalysed by glyceraldehyde 3-phosphate dehydrogenase (phosphorylating): gap (ACRPOS_007750).
- D-Glyceraldehyde 3-phosphate <=> Glycerone phosphate (R01015, EC 5.3.1.1). Catalysed by triosephosphate isomerase (TIM): tpiA (ACRPOS_002260).
- D-Ribose 5-phosphate <=> D-Ribulose 5-phosphate (R01056, EC 5.3.1.6). Catalysed by ribose 5-phosphate isomerase A: rpiA (ACRPOS_002640).
- Pyruvate => Phosphoenolpyruvate. ATP + Pyruvate + Orthophosphate <=> AMP + Phosphoenolpyruvate + Diphosphate (R00206, EC 2.7.9.1). Catalysed by pyruvate, orthophosphate dikinase: ppdK (ACRPOS_001650).

The pathway described above: Carbon fixation in photosynthetic organisms - Bartonella heixiaziensis
KEGG pathway bhx00710
Class: Metabolism > Energy metabolism
